131111.13 (emmamglass/PATHGENN): Glutathione metabolism
Organism: Schaalia turicensis
5 reactions and 5 genes.
The model file names no subsystems; reactions are grouped by the subsystem or pathway that their identifiers have in BiGG, VMH, KEGG or MetaCyc, so a group may be only a fragment of its pathway.
Identifiers like pig:EGT29_20385 are KEGG genes, often of other species, which seem to stand in for this genome's matching genes.

1. S-adenosylmethioninamine:cadaverine 3-aminopropyltransferase (rxn12049_c), EC 2.5.1.16
   Cadaverine + S-Adenosylmethioninamine <-> Aminopropylcadaverine + H+ + 5-Methylthioadenosine  (cytosol)
   Genes: pig:EGT29_20385

2. Cytosol Aminopeptidase (rxn31689_c), EC 3.4.11.1, 3.4.11.2, 3.4.11.23
   R-S-Cysteinylglycine + H2O <-> R-S-Alanine + Glycine  (cytosol)
   Genes: soo:FBF35_06280 or soo:FBF35_05390

3. L-cysteinylglycine dipeptidase (rxn32991_c), EC 3.4.11.1, 3.4.11.2, 3.4.11.23
   Cys-Gly + H2O <-> Glycine + L-Cysteine  (cytosol)
   Genes: soo:FBF35_06280 or soo:FBF35_05390

4. Gamma-Glutamylcysteine Synthetase (rxn27893_c), EC 6.3.2.2
   ATP + L-Glutamate + L-Cysteine -> gamma-Glutamylcysteine + ADP + Phosphate + H+  (cytosol)
   Genes: actc:CHIBA101_1063

5. Isocitrate Dehydrogenase (Nadp+) (rxn33806_c), EC 1.1.1.42
   NADP + Isocitrate -> NADPH + CO2 + 2-Oxoglutarate  (cytosol)
   Genes: cfl:Cfla_2528